Organism: Zea mays CML103
Source: MaizeGDB_E2P2_CML103 E2P2 pathway table (computationally predicted pathway/genome database)

Reactions in order:
1. S-adenosyl-L-methionine + (8S)-8-amino-7-oxononanoate <=> S-adenosyl-4-methylsulfanyl-2-oxobutanoate + (7R,8S)-diaminononanoate (EC 2.6.1.62)
   enzyme: adenosylmethionine--8-amino-7-oxononanoate transaminase, encoded by Zm00021ab221860, Zm00021ab420390
2. (7R,8S)-diaminononanoate + CO2 + ATP => dethiobiotin + phosphate + ADP + 3 H+ (EC 6.3.3.3)
   enzyme: dethiobiotin synthase, encoded by Zm00021ab221860, Zm00021ab420390
3. 2 S-adenosyl-L-methionine + a sulfurated [sulfur carrier] + dethiobiotin + 2 reduced [2Fe-2S] ferredoxin => an unsulfurated [sulfur carrier] + biotin + 2 5'-deoxyadenosine + 2 L-methionine + 2 oxidized [2Fe-2S] ferredoxin (EC 2.8.1.6)
   enzyme: biotin synthase, encoded by Zm00021ab037360, Zm00021ab103180, Zm00021ab119520, Zm00021ab200950, Zm00021ab206400, Zm00021ab206410, Zm00021ab282830, Zm00021ab290350, Zm00021ab315220, Zm00021ab323990, Zm00021ab380170

Genes (13): Zm00021ab221860, Zm00021ab420390, Zm00021ab037360, Zm00021ab103180, Zm00021ab119520, Zm00021ab200950, Zm00021ab206400, Zm00021ab206410, Zm00021ab282830, Zm00021ab290350, Zm00021ab315220, Zm00021ab323990, Zm00021ab380170

Pathway name: biotin biosynthesis from 8-amino-7-oxononanoate I

Identifier: PWY0-1507
Synonyms: biotin biosynthesis from 7-keto-8-aminopelargonate
Pathway class: Biotin Biosynthesis
Linked pathways: (8S)-8-amino-7-oxononanoate -> 8-amino-7-oxononanoate biosynthesis I; (8S)-8-amino-7-oxononanoate -> 8-amino-7-oxononanoate biosynthesis I
Evidence in the reference record: experimental

Summary (from the reference record of this pathway):
General information: biotin is a water soluble, heterocyclic cofactor for a small number of enzymes that facilitate the transfer of CO2 during carboxylation, decarboxylation and transcarboxylation reactions involved in fatty acid and carbohydrate metabolism [PMID 11706201, 15012185]. The biotin-requiring enzymes identified so far (including acetyl-CoA carboxylase, CPLX-6021, propionyl-CoA carboxylase, and pyruvate carboxylase) play essential roles in cell metabolism [PMID 8676868]. Biotin may also have functions in metabolism other than its mere catalytic role as an enzyme cofactor. It has been shown that biotin also carries out non-catalytic functions in the expression of methylcrotonyl-CoA carboxylase in Arabidopsis biotin-auxotroph mutants, by modulating and regulating gene expression [PMID 12644697]. Biotin biosynthesis is found in plants, bacteria (see BIOTIN-SYNTHESIS-PWY) and certain fungi. Although animals and most fungi cannot synthesize their own biotin, a daily intake is required for normal growth and development [PMID 11322938]. The biotin biosynthetic pathway has been explored in detail in bacteria (BIOTIN-SYNTHESIS-PWY). The ongoing success in sequencing whole genomes from other organisms has provided evidence that the general steps in bacterial biotin synthesis are conserved in plants [PMID 11322938]. About this pathway: The biotin pathway has been investigated using biotin-auxotroph mutants of bacteria and Arabidopsis thaliana. In Arabidopsis it could be shown that two enzymes correspond to certain mutations bio1 which has been shown to encode the biotin biosynthetic enzyme 7, 8-diaminopelargonic acid aminotransferase [PMID 8676868] and bio2 which encodes for the biotin synthase [PMID 8680961]. Biotin synthase is regarded as a key enzyme of the pathway. Despite of extensive studies the catalytic mechanism of this last step remains enigmatic and all the components involved in the reaction are not known yet. The reaction involves the insertion of a sulfur atom between the C 6 and C 9 of the imidazolidone ring of dethiobiotin and requires S-adenosyl-methionine (AdoMet) and a physiological reduction system to assemble the thiophene ring of biotin [PMID 0009501126]. During the reaction a radical species is generated by the reductive cleavage of AdoMet to introduce sulfur into dethiobiotin [PMID 11322938, 12714594]. The source of the sulfur in plants is not yet established but it has been proposed that biotin synthase itself may act as immediate sulfur donor hence proposing that biotin synthase is a reactant as well as a catalyst [PMID 9920791]. However, the biotin synthase activity could be clearly demonstrated in Arabidopsis utilizing the synthase and accessory proteins from E. coli [PMID 11706201]. It has been shown that mitochondrial components are necessary for the function of the enzyme, acting similar to the flavodoxin reduction system found in E. coli. The mitochondrial components identified were adrenodoxin, adrenodoxin reductase and cystein desulfurase (Nfs1) which proved to be essential for the plant biotin synthase reaction and accommodates the cellular location of the enzyme [PMID 12714594]. While the plant pathway is very similar to the bacterial one, a stable intermediate (9-mercaptodethiobiotin) was identified from cell cultures of lavender which differs from the pathway found in bacterial cells [PMID 8223585]. This compound is involved in the last step in biotin biosynthesis. The reaction, catalyzed by biotin synthase, is very complex and not yet fully understood. Furthermore, biotin synthase is the only enzyme of the pathway which has been investigated in plants on the molecular level [PMID 8680961, 9428635, 11706201, 12714594]. The enzyme catalyzing the first committed step of the biotin biosynthesis, i.e. 8-amino-7-oxononanoate synthase (AtbioF) is localised in the cytosol and not in the mitochondrium as is the last enzyme of the pathway biotin synthase. That strongly indicates that this pathway is compartimentalized which is also in contrast to the bacterial variant [PMID 16299174]. This complex spatial organization of biotin metabolism is comparable to the tetrahydrofolate biosynthesis (tetrahydrofolate biosynthesis II), another vitamin synthesized only by plants and microorganisms.
